Pathway: Glycosaminoglycan biosynthesis - chondroitin sulfate / dermatan sulfate - Ctenopharyngodon idella (grass carp)
KEGG pathway cide00532
Organism: Ctenopharyngodon idella (grass carp) (Eukaryotes > Animals > Fishes > Cypriniformes)
Projected from a reference pathway through KEGG orthologs, so not all of it need apply to this organism.
Class: Metabolism > Glycan biosynthesis and metabolism

Glycosaminoglycans (GAGs) are linear polysaccharide chains consisting of repeating disaccharide units and form proteglycans by covalently attaching to their core proteins. Chondroitin sulfate (CS) is a glycosaminoglycan with the disaccharide unit of beta-D-galactosamine (GalNAc) and beta-D-glucuronic acid (GlcA), and often modified with ester-linked sulfate at certain positions. Dermatan sulfate (DS) is a modified form of CS, in which a portion of D-glucuronate residues is epimerized to L-iduronates (IdoA). CS and DS are linked to serine residues in core proteins via a linkage tetrasaccharide formed by the transfer of xylose and three more residues. The assembly process of CS is initiated by transferring GalNAc residue to the linkage tetrasaccharide. The polymerization is catalyzed by bifunctional enzymes (chondroitin synthases) possessing both beta 1,3 glucuronosyltransferase and beta 1,4 N-acetylgalactosaminyltransferase activities. Chondroitin polymerization also requires the action of the chondroitin polymerizing factor. There are various O-sulfation patterns in CS and DS, where 4-O sulfation and 6-O sulfation of GalNAc and 2-O-sulfation of the uronic acids (GlcA / IdoA) are mainly found.

Glycosaminoglycan biosynthesis, chondroitin sulfate backbone (module M00058, complete in this genome)
1) (Gal)2 (GlcA)1 (Xyl)1 (Ser)1 => (Gal)2 (GalNAc)1 (GlcA)1 (Xyl)1 (Ser)1. UDP-N-acetyl-D-galactosamine + G00157 <=> UDP + G00158 (R05929, EC 2.4.1.174). Catalysed by chondroitin sulfate N-acetylgalactosaminyltransferase 1/2: csgalnact1a (127521295), csgalnact2 (127524443).
2) (Gal)2 (GalNAc)1 (GlcA)1 (Xyl)1 (Ser)1 => (Gal)2 (GalNAc)1 (GlcA)2 (Xyl)1 (Ser)1. UDP-D-glucuronate + G00158 <=> UDP + G00159 (R05931, EC 2.4.1.226). Catalysed by chondroitin polymerizing factor 2: chpf2 (127515520); chondroitin sulfate synthase: chsy1 (127516712).
3) (Gal)2 (GalNAc)1 (GlcA)2 (Xyl)1 (Ser)1 => (Gal)2 (GalNAc)2 (GlcA)2 (Xyl)1 (Ser)1. UDP-N-acetyl-D-galactosamine + G00159 <=> UDP + G00160 (R05932, EC 2.4.1.175). Catalysed by chondroitin sulfate synthase: chsy1.

Glycosaminoglycan biosynthesis, linkage tetrasaccharide (module M00057, partly present)
1) [Protein]-L-serine => (Xyl)1 (Ser)1. Reaction R05925. No gene is listed for this step.
2) (Xyl)1 (Ser)1 => (Gal)1 (Xyl)1 (Ser)1. UDP-D-galactose + G00154 <=> UDP + G00155 (R05926, EC 2.4.1.133). Catalysed by xylosylprotein 4-beta-galactosyltransferase: b4galt7 (127494324).
3) (Gal)1 (Xyl)1 (Ser)1 => (Gal)2 (Xyl)1 (Ser)1. UDP-D-galactose + G00155 <=> UDP + G00156 (R05927, EC 2.4.1.134). Catalysed by galactosylxylosylprotein 3-beta-galactosyltransferase: b3galt6 (127522816).
4) (Gal)2 (Xyl)1 (Ser)1 => (Gal)2 (GlcA)1 (Xyl)1 (Ser)1. UDP-D-glucuronate + G00156 <=> UDP + G00157 (R05928, EC 2.4.1.135). Catalysed by galactosylgalactosylxylosylprotein 3-beta-glucuronosyltransferase 3: b3gat3 (127516343).

Other genes on the map
chst13 (127505492): chondroitin 4-sulfotransferase 11 [K01017; EC 2.8.2.5]
chst11 (127510913): chondroitin 4-sulfotransferase 11 [K01017; EC 2.8.2.5]
chst3b (127523210): carbohydrate sulfotransferase 3b [K01020; EC 2.8.2.17]
chst7 (127514951): chondroitin 6-sulfotransferase 7 [K04743; EC 2.8.2.17]
chst14 (127502153): dermatan 4-sulfotransferase 1 [K08105; EC 2.8.2.35]

Modules complete in this genome
Glycosaminoglycan biosynthesis, chondroitin sulfate backbone (M00058)
